Disease: extrapulmonary tuberculosis
Species: Mus musculus
Database: Rat Genome Database disease ontology annotations
Description: A tuberculosis that occurs at body sites other than the lung.
Identifier: DOID:0050598
Parent terms: is a tuberculosis
Child terms with annotated genes: pleural tuberculosis (12); central nervous system tuberculosis (2); skeletal tuberculosis (1); urogenital tuberculosis (1)
Evidence codes: ISO sequence orthology

Genes annotated directly (3):
- Ereg (epiregulin): susceptibility, ISO PMID:30634928
- Cd209b (CD209b antigen): susceptibility, ISO PMID:24874302
- Cxcl15 (C-X-C motif chemokine ligand 15): ISO PMID:16001981

Further genes annotated to more specific terms (15):
Ada, Ccl22, Ccr2, Ccr5, Foxp3, H2-Aa, Il1b, Il1rn, Il27, Il33, Il4ra, Mmp9, Tlr4, Tnc, Tnf
